Thiamine metabolism - Enterococcus casseliflavus
KEGG pathway ecas00730
Organism: Enterococcus casseliflavus (Prokaryotes > Bacteria > Bacilli > Enterococcus)
Genes are placed on KEGG's reference pathway by orthology. The organism may not use every step.
Class: Metabolism > Metabolism of cofactors and vitamins

[Reactions]
Adenylyl-[sulfur-carrier protein] => Thiocarboxy-[sulfur-carrier protein]. [Enzyme]-S-sulfanylcysteine + Adenylyl-[sulfur-carrier protein] + Reduced acceptor <=> AMP + Thiocarboxy-[sulfur-carrier protein] + [Enzyme]-cysteine + Acceptor (R07461, EC 2.8.1.4). Catalysed by tRNA uracil 4-sulfurtransferase: ECBG_00020.
Thiamin monophosphate => Thiamine. Thiamin monophosphate + H2O <=> Thiamine + Orthophosphate (R02135, EC 3.1.3.100). Catalysed by ribosome biogenesis GTPase / thiamine phosphate phosphatase: ECBG_00952, ECBG_02952.
Thiamine => Thiamin diphosphate. ATP + Thiamine <=> AMP + Thiamin diphosphate (R00619, EC 2.7.6.2). Catalysed by thiamine pyrophosphokinase: ECBG_02954.
Thiamin diphosphate => Thiamin monophosphate. Thiamin diphosphate + H2O <=> Thiamin monophosphate + Orthophosphate (R00615, EC 3.6.1.-). Catalysed by ribosome biogenesis GTPase / thiamine phosphate phosphatase: ECBG_00952, ECBG_02952.
Thiamin diphosphate => Thiamin triphosphate. Thiamin diphosphate + ADP <=> Thiamin triphosphate + AMP (R11319, EC 2.7.4.3). Catalysed by adenylate kinase: ECBG_01409.
D-Glyceraldehyde 3-phosphate + Pyruvate => 1-Deoxy-D-xylulose 5-phosphate. Pyruvate + D-Glyceraldehyde 3-phosphate <=> 1-Deoxy-D-xylulose 5-phosphate + CO2 (R05636, EC 2.2.1.7). Catalysed by 1-deoxy-D-xylulose-5-phosphate synthase: ECBG_02696.
[Enzyme]-cysteine + L-Cysteine => [Enzyme]-S-sulfanylcysteine. [Enzyme]-cysteine + L-Cysteine <=> [Enzyme]-S-sulfanylcysteine + L-Alanine (R07460, EC 2.8.1.7). Catalysed by cysteine desulfurase: ECBG_00019, ECBG_01526.
